Organism: Horticoccus luteus KSB-15, genome GCF_019464535.1 (Verrucomicrobiota); 2 of 4 orthologous groups of one pathway present.

- FhaC, Two-partner (type Vb) secretion system  protein, HlyB/FhaC/ShlB/HecB family (COG2831): K0B96_RS00595 (WP_220162621.1, 551 aa)
- TamB, Autotransporter translocation and assembly protein TamB (COG2911): K0B96_RS05340 (WP_220164660.1, 919 aa), K0B96_RS06770 (WP_220165315.1, 1224 aa)
Not found in this genome: Hia (COG5295), EstA (COG5571)

Pathway or system: Type V secretion system.
